# Carbohydrate metabolism > gluconeogenesis > pyruvate orthophosphate dikinase activity > regulatory pyruvate orthophosphate dikinase kinase

Organism: Glycine max
Source: MapMan bin assignment (PLAZA 5.0)

Genes assigned to this bin (2):
- LOC100137073 (pyruvate orthophosphate dikinase regulatory protein)
- LOC100794046 (pyruvate, phosphate dikinase regulatory protein 1, chloroplastic)

Identifier: 3.10.2.2
Parent bin: Carbohydrate metabolism > gluconeogenesis > pyruvate orthophosphate dikinase activity
